Reactions with no subsystem in unclassified Oscillospiraceae (metagenomic species pangenome msp_0876) (part 1 of 2)
Subsystem of Gut microbiome atlas model msp_0876, a genome-scale metabolic model of unclassified Oscillospiraceae (metagenomic species pangenome msp_0876). It holds 353 reactions.

- Phosphate + PPi -> H2O + Triphosphate in the cytosol. Triphosphate phosphohydrolase (EC 3.6.1.25, 3.6.1.1), no gene assigned.
- AMP + H+ + Triphosphate <-> ADP + PPi in the cytosol. adenylate kinase (Inorganic triphosphate) (EC 2.7.4.3), no gene assigned.
- H2O + Adenosine 3-5-bisphosphate -> Phosphate + AMP + H+ in the cytosol. Adenosine 3',5'-bisphosphate 3'(2')-phosphohydrolase (EC 3.1.3.7), no gene assigned.
- NH3 + S-Inosyl-L-homocysteine -> H2O + S-Adenosyl-homocysteine + H+ in the cytosol. S-Adenosyl-L-homocysteine aminohydrolase (EC 3.5.4.28), no gene assigned.
- 2 S-Adenosyl-L-methionine + UroporphyrinogenIII <-> 2 S-Adenosyl-homocysteine + 4 H+ + Sirohydrochlorin in the cytosol. uroporphyrinogen methyltransferase (EC 2.1.1.107), no gene assigned.
- 2 S-Adenosyl-L-methionine + dTDP-3-amino-3,4,6-trideoxy-D-glucose <-> 2 S-Adenosyl-homocysteine + dTDP-alpha-D-desosamine in the cytosol. S-adenosyl-L-methionine:dTDP-3-amino-3,4,6-trideoxy-D-glucoseN-methyltransferase (dTDP-D-desosamine-forming) (EC 2.1.1.-), no gene assigned.
- Fe2+ + Sirohydrochlorin <-> 2 H+ + Siroheme in the cytosol. sirohydrochlorin ferrochelatase, no gene assigned.
- 54.613 H2O + 59.98 ATP + 0.001787 NAD + 4.5e-05 NADH + 0.000335 NADPH + 0.000112 NADP + 0.000168 CoA + 0.01128 NH3 + 0.000223 FAD + 0.000223 Pyridoxal phosphate + 0.000223 S-Adenosyl-L-methionine + 0.000279 Acetyl-CoA + 0.2557 L-Glutamate + 0.000223 Heme + 0.003008 Mn2+ + 0.5953 Glycine + 0.003008 Zn2+ + 0.4991 L-Alanine + 0.2091 GTP + 0.3334 L-Lysine + 0.2342 L-Aspartate + 0.000223 GSH + 0.00376 Sulfate + 0.2874 L-Arginine + 0.1298 CTP + 0.2557 L-Glutamine + 0.2097 L-Serine + 0.000223 TPP + 0.003008 Cu2+ + 0.1493 L-Methionine + 0.1401 UTP + 0.004512 Ca2+ + 0.05523 L-Tryptophan + 0.18 L-Phenylalanine + 0.134 L-Tyrosine + 3.1e-05 Malonyl-CoA + 9.8e-05 Succinyl-CoA + 0.08899 L-Cysteine + 0.000223 Tetrahydrofolate + 0.004512 Cl- + 0.4378 L-Leucine + 0.02481 dATP + 0.03327 Putrescine + 0.0921 L-Histidine + 0.000223 5-10-Methylenetetrahydrofolate + 0.2148 L-Proline + 0.2342 L-Asparagine + 0.003008 Co2+ + 0.4119 L-Valine + 0.2465 L-Threonine + 0.000223 10-Formyltetrahydrofolate + 0.000223 Chorismate + 0.000223 Riboflavin + 0.02561 dGTP + 0.007519 Mg + 0.006744 Spermidine + 0.2823 L-Isoleucine + 0.000223 5-Methyltetrahydrofolate + 0.02561 dCTP + 0.02481 TTP + 0.000223 Siroheme + 5.5e-05 Bactoprenyl diphosphate + 0.006767 Fe2+ + 0.006767 fe3 + 0.001345 two linked disacharide tripeptide murein units (uncrosslinked, middle of chain) + 0.000605 two disacharide linked murein units, tripeptide crosslinked tetrapeptide (A2pm->D-ala) (middle of chain) + 0.005381 two linked disacharide tetrapeptide murein units (uncrosslinked, middle of chain) + 0.005448 two disacharide linked murein units, tetrapeptide corsslinked tetrapeptide (A2pm->D-ala) (middle of chain) + 0.000673 three disacharide linked murein units (tetrapeptide crosslinked tetrapeptide (A2pm->D-ala) & tetrapeptide corsslinked tetrapeptide (A2pm->D-ala)) (middle of chain) -> 59.81 ADP + 58.8062 Phosphate + 0.7498 PPi + 59.81 H+ + Biomass in the cytosol. Biomass_Bacteria, no gene assigned.
- D-glucose-6-phosphate <-> D-fructose-6-phosphate in the cytosol. D-Glucose-6-phosphate ketol-isomerase (EC 5.3.1.9), no gene assigned.
- PPi + D-fructose-6-phosphate -> Phosphate + H+ + D-fructose-1,6-bisphosphate in the cytosol. Pyrophosphate:D-fructose-6-phosphate 1-phosphotransferase (EC 2.7.1.90), no gene assigned.
- CTP + D-fructose-6-phosphate -> CDP + D-fructose-1,6-bisphosphate in the cytosol. CTP:D-fructose-6-phosphate 1-phosphotransferase (EC 2.7.1.11), no gene assigned.
- Phosphoenolpyruvate + CDP -> Pyruvate + CTP in the cytosol. CTP:pyruvate O2-phosphotransferase (EC 2.7.1.40), no gene assigned.
- H2O + Cystathionine <-> NH3 + Pyruvate + Homocysteine in the cytosol. Cystathionine L-homocysteine-lyase (deaminating) (EC 4.4.1.8), no gene assigned.
- CoA + Pyruvate + Oxidizedferredoxin -> CO2 + Acetyl-CoA + H+ + Reducedferredoxin in the cytosol. rxn05938 (EC 1.2.7.1), no gene assigned.
- Acetyl-CoA + Citrate <-> Acetate + (3S)-Citryl-CoA in the cytosol. Acetyl-CoA:citrate CoA-transferase (EC 2.8.3.10), no gene assigned.
- Selenocysteine + O-Acetylhomoserine <-> Acetate + H+ + Selenocystathionine in the cytosol. O-Acetylhomoserine succinate-lyase (adding cysteine) (EC 2.5.1.48), no gene assigned.
- Acetate + Acyl-CoA <-> Acetyl-CoA + Alkanate in the cytosol. Acyl-CoA:acetate CoA-transferase (EC 2.8.3.8), no gene assigned.
- Acetyl-CoA + Maltose -> CoA + Acetyl-maltose in the cytosol. Acetyl-CoA:maltose O-acetyltransferase (EC 2.3.1.79), no gene assigned.
- CoA + 2-Oxoglutarate + H+ + dTDP-4-acetamido-4,6-dideoxy-D-glucose <-> Acetyl-CoA + L-Glutamate + dTDP-4-oxo-6-deoxy-D-glucose in the cytosol. dTDP-4-acetamido-4,6-dideoxy-D-glucose:2-oxoglutarate (EC 2.6.1.33), no gene assigned.
- Acetyl-CoA + D-Glucose -> CoA + 6-Acetyl-D-glucose in the cytosol. D-glucose O-acetyltransferase (EC 2.3.1.79), no gene assigned.
- Acetyl-CoA + Hexanoate <-> Acetate + Hexanoyl-CoA in the cytosol. Acetyl-CoA:hexanoate-CoA transferase (EC 2.8.3.8), no gene assigned.
- ATP + Acetate + H+ + Citrate (pro-3S)-lyase (thiol form) <-> PPi + AMP + Citrate (pro-3S)-lyase (acetyl form) in the cytosol. Acetate:citrate-(pro-3S)-lyase(thiol-form) ligase (AMP-forming) (EC 6.2.1.22), no gene assigned.
- ATP + L-Glutamate + 10-Formyltetrahydrofolate -> ADP + Phosphate + H+ + 10-Formyl-THF-L-glutamate in the cytosol. 10-Formyltetrahydrofolate:L-glutamate ligase (ADP-forming) (EC 6.3.2.12, 6.3.2.17), no gene assigned.
- ATP + L-Glutamate + 10-Formyl-THF-L-glutamate -> ADP + Phosphate + H+ + 10-Formyl-THF-polyglutamate in the cytosol. 10-Formyltetrahydrofolyl L-glutamate:L-glutamate gamma-ligase (EC 6.3.2.17), no gene assigned.
- 2-Oxoglutarate + 4-Hydroxy-L-glutamate <-> L-Glutamate + 4-Hydroxy-2-oxoglutarate in the cytosol. 4-Hydroxy-L-glutamate:2-oxoglutarate aminotransferase (EC 2.6.1.23, 2.6.1.1), no gene assigned.
- 2 L-Glutamate + Oxidizedferredoxin <-> 2-Oxoglutarate + L-Glutamine + 2 H+ + Reducedferredoxin in the cytosol. L-Glutamate:ferredoxin oxidoreductase (transaminating) (EC 1.4.7.1), no gene assigned.
- NADPH + CO2 + 2-Oxoglutarate -> NADP + 2 H+ + Oxalosuccinate in the cytosol. Oxalosuccinate:NADP+ oxidoreductase (decarboxylating) (EC 1.1.1.42), no gene assigned.
- CO2 + H+ + Succinyl-CoA + Reducedferredoxin <-> CoA + 2-Oxoglutarate + Oxidizedferredoxin in the cytosol. 2-oxoglutarate synthase (rev) (EC 1.2.7.3), no gene assigned.
- NADH + 2-Oxoglutarate + H+ -> NAD + 2-Hydroxyglutarate in the cytosol. rxn11732 (EC 1.1.1.95), no gene assigned.
- ATP + 2-Oxoglutarate + H2CO3 -> ADP + Phosphate + H+ + Oxalosuccinate in the cytosol. rxn11735 (EC 6.4.1.7), no gene assigned.
- 2 Oxidizedferredoxin + H2 -> 2 H+ + 2 Reducedferredoxin in the cytosol. Reduced ferredoxin:H+ oxidoreductase (EC 1.12.7.2), no gene assigned.
- NADP + H+ + Reducedferredoxin <-> NADPH + Oxidizedferredoxin in the cytosol. Ferredoxin:NADP+ oxidoreductase (EC 1.18.1.2), no gene assigned.
- CoA + 2-Oxobutyrate + Oxidizedferredoxin <-> CO2 + H+ + Propionyl-CoA + Reducedferredoxin in the cytosol. 2-oxobutanoate:ferredoxin 2-oxidoreductase (CoA-propionylating) (EC 1.2.7.1, 1.2.7.2), no gene assigned.
- CO2 + H+ + S-2-(Indol-3-yl)acetyl-CoA + Reducedferredoxin -> CoA + Indolepyruvate + Oxidizedferredoxin in the cytosol. 3-(indol-3-yl)pyruvate:ferredoxin oxidoreductase (EC 1.2.7.8), no gene assigned.
- H2O + Selenocystathionine <-> NH3 + 2-Oxobutyrate + Selenocysteine in the cytosol. Selenocystathionine Lysteine-lyase (deaminating) (EC 4.4.1.1), no gene assigned.
- CoA + Pyruvate + FMN + H+ -> CO2 + Acetyl-CoA + FMNH2 in the cytosol. PDH2 (EC 1.2.7.1), no gene assigned.
- 5-10-Methylenetetrahydrofolate + dUMP + FMNH2 <-> FMN + Tetrahydrofolate + dTMP in the cytosol. TMDSf (EC 2.1.1.45), no gene assigned.
- NAD + Tetrahydrofolate -> NADH + 3 H+ + Folate in the cytosol. 5,6,7,8-Tetrahydrofolate:NAD+ oxidoreductase (EC 1.5.1.3), no gene assigned.
- NADP + Tetrahydrofolate -> NADPH + 3 H+ + Folate in the cytosol. 5,6,7,8-Tetrahydrofolate:NADP+ oxidoreductase (EC 1.5.1.3), no gene assigned.
- 4-oxalcitromalate <-> Pyruvate + Oxaloacetate in the cytosol. 4-oxalcitromalate aldolase (EC 4.1.3.17), no gene assigned.
- Pyruvate + dCTP <-> Phosphoenolpyruvate + dCDP in the cytosol. rxn90004 (EC 2.7.1.40), no gene assigned.
- UDP + Phosphoenolpyruvate -> Pyruvate + UTP in the cytosol. UTP:pyruvate O2-phosphotransferase (EC 2.7.1.40), no gene assigned.
- Pyruvate + TTP <-> Phosphoenolpyruvate + dTDP in the cytosol. rxn90005 (EC 2.7.1.40), no gene assigned.
- Phosphoenolpyruvate + IDP -> Pyruvate + ITP in the cytosol. ITP:pyruvate O2-phosphotransferase (EC 2.7.1.40), no gene assigned.
- ITP + D-fructose-6-phosphate -> IDP + D-fructose-1,6-bisphosphate in the cytosol. ITP:D-fructose-6-phosphate 1-phosphotransferase (EC 2.7.1.11), no gene assigned.
- AMP + ITP <-> ADP + IDP in the cytosol. adentylate kinase (ITP) (EC 2.7.4.3), no gene assigned.
- ITP + Sedoheptulose7-phosphate -> IDP + Sedoheptulose 1,7-bisphosphate in the cytosol. ITP:Sedoheptulose 7-phosphate 1-phosphotransferase (EC 2.7.1.11), no gene assigned.
- UTP + D-fructose-6-phosphate -> UDP + D-fructose-1,6-bisphosphate in the cytosol. UTP:D-fructose-6-phosphate 1-phosphotransferase (EC 2.7.1.11), no gene assigned.
- UTP + Sedoheptulose7-phosphate -> UDP + Sedoheptulose 1,7-bisphosphate in the cytosol. UTP:Sedoheptulose 7-phosphate 1-phosphotransferase (EC 2.7.1.11), no gene assigned.
- UTP + N-Acetyl-D-glucosamine1-phosphate <-> PPi + UDP-N-acetyl-D-galactosamine in the cytosol. UDP-N-acetylglucosamine diphosphorylase (EC 2.7.7.23), no gene assigned.
- H2O + UDP-N-acetyl-D-galactosamine -> UMP + N-Acetyl-D-galactosamine 1-phosphate in the cytosol. UDP-N-acetyl-D-galactosamine pyrophosphohydrolase (periplasm) (EC 3.6.1.45), no gene assigned.
- Undecaprenylphosphate + UDP-N-acetylmuramoyl-L-alanyl-D-glutamyl-L-lysyl-D-alanyl-D-alanine <-> UMP + N-acetylmuramoyl-L-alanyl-D-glutamyl-L-lysyl-D-alanyl-D-alanine-diphosphoundecaprenol in the cytosol. UDPMurAc(oyl-L-Ala-D-gamma-Glu-L-Lys-D-Ala-D-Ala):undecaprenyl- (EC 2.7.8.13), no gene assigned.
- CTP + Sedoheptulose7-phosphate -> CDP + Sedoheptulose 1,7-bisphosphate in the cytosol. CTP:Sedoheptulose 7-phosphate 1-phosphotransferase (EC 2.7.1.11), no gene assigned.
- CTP + 1,2-didodecanoyl-sn-glycerol 3-phosphate <-> PPi + CDP-1,2-didodecanoylglycerol in the cytosol. CDP-diacylglycerol synthetase (n-C12:0) (EC 2.7.7.41), no gene assigned.
- Glycerol-3-phosphate + CDP-1,2-didodecanoylglycerol <-> CMP + Phosphatidylglycerophosphate didodecanoyl in the cytosol. Phosphatidylglycerol synthase (n-C12:0) (EC 2.7.8.5), no gene assigned.
- CTP + 1,2-ditetradecanoyl-sn-glycerol 3-phosphate <-> PPi + CDP-1,2-ditetradecanoylglycerol in the cytosol. CDP-diacylglycerol synthetase (n-C14:0) (EC 2.7.7.41), no gene assigned.
- Glycerol-3-phosphate + CDP-1,2-ditetradecanoylglycerol <-> CMP + Phosphatidylglycerophosphate ditetradecanoyl in the cytosol. Phosphatidylglycerol synthase (n-C14:0) (EC 2.7.8.5), no gene assigned.
- CTP + 1,2-ditetradec-7-enoyl-sn-glycerol 3-phosphate <-> PPi + CDP-1,2-ditetradec-7-enoylglycerol in the cytosol. CDP-diacylglycerol synthetase (n-C14:1) (EC 2.7.7.41), no gene assigned.
- Glycerol-3-phosphate + CDP-1,2-ditetradec-7-enoylglycerol <-> CMP + Phosphatidylglycerophosphate ditetradec-7-enoyl in the cytosol. Phosphatidylglycerol synthase (n-C14:1) (EC 2.7.8.5), no gene assigned.
- CTP + 1,2-dihexadecanoyl-sn-glycerol 3-phosphate <-> PPi + CDP-1,2-dihexadecanoylglycerol in the cytosol. CDP-diacylglycerol synthetase (n-C16:0) (EC 2.7.7.41), no gene assigned.
- Glycerol-3-phosphate + CDP-1,2-dihexadecanoylglycerol -> CMP + Phosphatidylglycerophosphate dihexadecanoyl in the cytosol. Phosphatidylglycerol synthase (n-C16:0) (EC 2.7.8.5), no gene assigned.
- CTP + 1,2-dihexadec-9-enoyl-sn-glycerol 3-phosphate <-> PPi + CDP-1,2-dihexadec-9-enoylglycerol in the cytosol. CDP-diacylglycerol synthetase (n-C16:1) (EC 2.7.7.41), no gene assigned.
- Glycerol-3-phosphate + CDP-1,2-dihexadec-9-enoylglycerol <-> CMP + Phosphatidylglycerophosphate dihexadec-9-enoyl in the cytosol. Phosphatidylglycerol synthase (n-C16:1) (EC 2.7.8.5), no gene assigned.
- CTP + 1,2-dioctadecanoyl-sn-glycerol 3-phosphate <-> PPi + CDP-1,2-dioctadecanoylglycerol in the cytosol. CDP-diacylglycerol synthetase (n-C18:0) (EC 2.7.7.41), no gene assigned.
- Glycerol-3-phosphate + CDP-1,2-dioctadecanoylglycerol <-> CMP + Phosphatidylglycerophosphate dioctadecanoyl in the cytosol. Phosphatidylglycerol synthase (n-C18:0) (EC 2.7.8.5), no gene assigned.
- CTP + 1,2-dioctadec-11-enoyl-sn-glycerol 3-phosphate <-> PPi + CDP-1,2-dioctadec-11-enoylglycerol in the cytosol. CDP-diacylglycerol synthetase (n-C18:1) (EC 2.7.7.41), no gene assigned.
- Glycerol-3-phosphate + CDP-1,2-dioctadec-11-enoylglycerol <-> CMP + Phosphatidylglycerophosphate dioctadec-11-enoyl in the cytosol. Phosphatidylglycerol synthase (n-C18:1) (EC 2.7.8.5), no gene assigned.
- CTP + flavodoxin (reduced) <-> H2O + dCTP + flavodoxin (oxidized) in the cytosol. ribonucleoside-triphosphate reductase (CTP) (flavodoxin), no gene assigned.
- NADPH + H+ + flavodoxin (oxidized) <-> NADP + flavodoxin (reduced) in the cytosol. flavodoxin reductase (NADPH) (EC 1.18.1.2), no gene assigned.
- ATP + flavodoxin (reduced) <-> H2O + dATP + flavodoxin (oxidized) in the cytosol. ribonucleoside-triphosphate reductase (ATP) (flavodoxin), no gene assigned.
- H+ + dATP + 3-Phosphoglycerate <-> dADP + 1,3-Bisphospho-D-glycerate in the cytosol. rxn90003 (EC 2.7.2.3), no gene assigned.
- H2O + 1,3-Bisphospho-D-glycerate -> Phosphate + 2 H+ + 3-Phosphoglycerate in the cytosol. 3-Phospho-D-glyceroyl phosphate phosphohydrolase (EC 3.6.1.7), no gene assigned.
- H+ + 3-Phosphoglycerate + dGTP <-> 1,3-Bisphospho-D-glycerate + dGDP in the cytosol. rxn90002 (EC 2.7.2.3), no gene assigned.
- CTP + Mevalonic acid -> CDP + 5-phosphomevalonate in the cytosol. mevalonate kinase (ctp) (EC 2.7.1.36), no gene assigned.
- CTP + L-Cysteine + 4-phosphopantothenate -> Phosphate + H+ + CDP + (R)-4'-Phosphopantothenoyl-L-cysteine in the cytosol. phosphopantothenate-cysteine ligase (EC 6.3.2.5), no gene assigned.
- CTP + 1,2-diisoheptadecanoyl-sn-glycerol 3-phosphate <-> PPi + CDP-1,2-diisoheptadecanoylglycerol in the cytosol. isoheptadecanoyl-phosphatidate cytidylyltransferase (EC 2.7.7.41), no gene assigned.
- Glycerol-3-phosphate + CDP-1,2-diisoheptadecanoylglycerol -> CMP + Diisoheptadecanoylphosphatidylglycerophosphate in the cytosol. isoheptadecanoyl-CDPdiacylglycerol:sn-glycerol-3-phosphate 3-phosphatidyltransferase (EC 2.7.8.5), no gene assigned.
- CTP + 1,2-dianteisoheptadecanoyl-sn-glycerol 3-phosphate <-> PPi + CDP-1,2-dianteisoheptadecanoylglycerol in the cytosol. anteisoheptadecanoyl-phosphatidate cytidylyltransferase (EC 2.7.7.41), no gene assigned.
- Glycerol-3-phosphate + CDP-1,2-dianteisoheptadecanoylglycerol -> CMP + Dianteisoheptadecanoylphosphatidylglycerophosphate in the cytosol. anteisoheptadecanoyl-CDPdiacylglycerol:sn-glycerol-3-phosphate 3-phosphatidyltransferase (EC 2.7.8.5), no gene assigned.
- CTP + 1,2-diisotetradecanoyl-sn-glycerol 3-phosphate <-> PPi + CDP-1,2-diisotetradecanoylglycerol in the cytosol. isotetradecanoyl-phosphatidate cytidylyltransferase (EC 2.7.7.41), no gene assigned.
- Glycerol-3-phosphate + CDP-1,2-diisotetradecanoylglycerol -> CMP + Diisotetradecanoylphosphatidylglycerophosphate in the cytosol. isotetradecanoyl-CDPdiacylglycerol:sn-glycerol-3-phosphate 3-phosphatidyltransferase (EC 2.7.8.5), no gene assigned.
- CTP + 1,2-diisopentadecanoyl-sn-glycerol 3-phosphate <-> PPi + CDP-1,2-diisopentadecanoylglycerol in the cytosol. isopentadecanoyl-phosphatidate cytidylyltransferase (EC 2.7.7.41), no gene assigned.
- Glycerol-3-phosphate + CDP-1,2-diisopentadecanoylglycerol -> CMP + Diisopentadecanoylphosphatidylglycerophosphate in the cytosol. isopentadecanoyl-CDPdiacylglycerol:sn-glycerol-3-phosphate 3-phosphatidyltransferase (EC 2.7.8.5), no gene assigned.
- CTP + 1,2-dianteisopentadecanoyl-sn-glycerol 3-phosphate <-> PPi + CDP-1,2-dianteisopentadecanoylglycerol in the cytosol. anteisopentadecanoyl-phosphatidate cytidylyltransferase (EC 2.7.7.41), no gene assigned.
- Glycerol-3-phosphate + CDP-1,2-dianteisopentadecanoylglycerol -> CMP + Dianteisopentadecanoylphosphatidylglycerophosphate in the cytosol. anteisopentadecanoyl-CDPdiacylglycerol:sn-glycerol-3-phosphate 3-phosphatidyltransferase (EC 2.7.8.5), no gene assigned.
- CTP + 1,2-diisohexadecanoyl-sn-glycerol 3-phosphate <-> PPi + CDP-1,2-diisohexadecanoylglycerol in the cytosol. isohexadecanoyl-phosphatidate cytidylyltransferase (EC 2.7.7.41), no gene assigned.
- Glycerol-3-phosphate + CDP-1,2-diisohexadecanoylglycerol -> CMP + Diisohexadecanoylphosphatidylglycerophosphate in the cytosol. isohexadecanoyl-CDPdiacylglycerol:sn-glycerol-3-phosphate 3-phosphatidyltransferase (EC 2.7.8.5), no gene assigned.
- D-mannose-6-phosphate <-> D-fructose-6-phosphate in the cytosol. D-Mannose-6-phosphate ketol-isomerase (EC 5.3.1.8), no gene assigned.
- H2O + Glycerophosphodiester -> Alcohol + Glycerol-3-phosphate in the cytosol. Glycerophosphodiester glycerophosphohydrolase (EC 3.1.4.46), no gene assigned.
- Glycerol-3-phosphate + 0.1 Palmitoyl-CoA + 0.03 strcoa + 0.03 Myristoyl-CoA + 0.07 fa11coa + 0.17 fa12coa + 0.01 fa1coa + 0.2 fa3coa + 0.34 fa4coa + 0.05 fa6coa <-> CoA + 0.01 1ag3p_BS in the cytosol. G3POA_BS (EC 2.3.1.15), no gene assigned.
- Glycerol-3-phosphate + 0.1 Palmitoyl-CoA + 0.03 strcoa + 0.03 Myristoyl-CoA + 0.07 Iso-C17:0 CoA + 0.17 Anteiso-C17:0 CoA + 0.01 Iso-C14:0 CoA + 0.2 Iso-C15:0 CoA + 0.34 Anteiso-C15:0 CoA + 0.05 Iso-C16:0 CoA <-> CoA + 0.01 1ag3p_BS in the cytosol. glycerol-3-phosphate O-acyltransferase (EC 2.3.1.15), no gene assigned.
- Glycerol-3-phosphate + Dodecanoyl-ACP -> ACP + 1-dodecanoyl-sn-glycerol 3-phosphate in the cytosol. glycerol-3-phosphate acyltransferase (C12:0) (EC 2.3.1.15), no gene assigned.
- Tetradecenoyl-ACP + 1-tetradec-7-enoyl-sn-glycerol 3-phosphate <-> ACP + 1,2-ditetradec-7-enoyl-sn-glycerol 3-phosphate in the cytosol. 1-tetradec-7-enoyl-sn-glycerol 3-phosphate O-acyltransferase (n-C14:1) (EC 2.3.1.51), no gene assigned.
- Octadecenoyl-ACP + 1-octadec-11-enoyl-sn-glycerol 3-phosphate <-> ACP + 1,2-dioctadec-11-enoyl-sn-glycerol 3-phosphate in the cytosol. 1-octadec-7-enoyl-sn-glycerol 3-phosphate O-acyltransferase (n-C18:1) (EC 2.3.1.51), no gene assigned.
- Glycerol-3-phosphate + Tetradecenoyl-ACP <-> ACP + 1-tetradec-7-enoyl-sn-glycerol 3-phosphate in the cytosol. glycerol-3-phosphate acyltransferase (C14:1) (EC 2.3.1.15), no gene assigned.
- Glycerol-3-phosphate + Octadecenoyl-ACP <-> ACP + 1-octadec-11-enoyl-sn-glycerol 3-phosphate in the cytosol. glycerol-3-phosphate acyltransferase (C18:1) (EC 2.3.1.15), no gene assigned.
- H2O + 1-octadec-11-enoyl-sn-glycerol 3-phosphate -> H+ + Glycerol-3-phosphate + octadecenoate in the cytosol. Lysophospholipase L1 (2-acylglycerophosphotidate, n-C18:1) (periplasm) (EC 3.1.1.5), no gene assigned.
- Glycerol-3-phosphate + Myristoyl-ACP -> ACP + 1-tetradecanoyl-sn-glycerol 3-phosphate in the cytosol. glycerol-3-phosphate acyltransferase (C14:0) (EC 2.3.1.15), no gene assigned.
- Myristoyl-ACP + 1-tetradecanoyl-sn-glycerol 3-phosphate -> ACP + 1,2-ditetradecanoyl-sn-glycerol 3-phosphate in the cytosol. 1-tetradecanoyl-sn-glycerol 3-phosphate O-acyltransferase (n-C14:0) (EC 2.3.1.51), no gene assigned.
- H2O + 1-tetradecanoyl-sn-glycerol 3-phosphate -> H+ + Glycerol-3-phosphate + Myristic acid in the cytosol. Lysophospholipase L1 (2-acylglycerophosphotidate, n-C14:0) (periplasm) (EC 3.1.1.5), no gene assigned.
- Glycerol-3-phosphate + Palmitoyl-ACP -> ACP + 1-hexadecanoyl-sn-glycerol 3-phosphate in the cytosol. glycerol-3-phosphate acyltransferase (C16:0) (EC 2.3.1.15), no gene assigned.
- Palmitoyl-ACP + 1-hexadecanoyl-sn-glycerol 3-phosphate -> ACP + 1,2-dihexadecanoyl-sn-glycerol 3-phosphate in the cytosol. 1-hexadecanoyl-sn-glycerol 3-phosphate O-acyltransferase (n-C16:0) (EC 2.3.1.51), no gene assigned.
- H2O + 1-hexadecanoyl-sn-glycerol 3-phosphate -> H+ + Glycerol-3-phosphate + Palmitate in the cytosol. Lysophospholipase L1 (2-acylglycerophosphotidate, n-C16:0) (periplasm) (EC 3.1.1.5), no gene assigned.
- Glycerol-3-phosphate + Hexadecenoyl-ACP -> ACP + 1-hexadec-9-enoyl-sn-glycerol 3-phosphate in the cytosol. glycerol-3-phosphate acyltransferase (C16:1) (EC 2.3.1.15), no gene assigned.
- Hexadecenoyl-ACP + 1-hexadec-9-enoyl-sn-glycerol 3-phosphate -> ACP + 1,2-dihexadec-9-enoyl-sn-glycerol 3-phosphate in the cytosol. 1-hexadec-7-enoyl-sn-glycerol 3-phosphate O-acyltransferase (n-C16:1) (EC 2.3.1.51), no gene assigned.
- H2O + 1-hexadec-9-enoyl-sn-glycerol 3-phosphate -> H+ + Glycerol-3-phosphate + hexadecenoate in the cytosol. Lysophospholipase L1 (2-acylglycerophosphotidate, n-C16:1) (periplasm) (EC 3.1.1.5), no gene assigned.
- Glycerol-3-phosphate + Octadecanoyl-ACP -> ACP + 1-octadecanoyl-sn-glycerol 3-phosphate in the cytosol. glycerol-3-phosphate acyltransferase (C18:0) (EC 2.3.1.15), no gene assigned.
- Octadecanoyl-ACP + 1-octadecanoyl-sn-glycerol 3-phosphate -> ACP + 1,2-dioctadecanoyl-sn-glycerol 3-phosphate in the cytosol. 1-octadecanoyl-sn-glycerol 3-phosphate O-acyltransferase (n-C18:0) (EC 2.3.1.51), no gene assigned.
- H2O + 1-octadecanoyl-sn-glycerol 3-phosphate -> H+ + Glycerol-3-phosphate + ocdca in the cytosol. Lysophospholipase L1 (2-acylglycerophosphotidate, n-C18:0) (periplasm) (EC 3.1.1.5), no gene assigned.
- Glycerol-3-phosphate + Palmitoyl-CoA -> CoA + 1-hexadecanoyl-sn-glycerol 3-phosphate in the cytosol. palmitoyl-glycerol-3-phosphate O-acyltransferase (EC 2.3.1.15), no gene assigned.
- Palmitoyl-CoA + 1-hexadecanoyl-sn-glycerol 3-phosphate -> CoA + 1,2-dihexadecanoyl-sn-glycerol 3-phosphate in the cytosol. palmitoyl-1-acylglycerol-3-phosphate O-acyltransferase (EC 2.3.1.51), no gene assigned.
- Glycerol-3-phosphate + Myristoyl-CoA -> CoA + 1-tetradecanoyl-sn-glycerol 3-phosphate in the cytosol. myristoyl-glycerol-3-phosphate O-acyltransferase (EC 2.3.1.15), no gene assigned.
- Myristoyl-CoA + 1-tetradecanoyl-sn-glycerol 3-phosphate -> CoA + 1,2-ditetradecanoyl-sn-glycerol 3-phosphate in the cytosol. myristoyl-1-acylglycerol-3-phosphate O-acyltransferase (EC 2.3.1.51), no gene assigned.
- Glycerol-3-phosphate + fa11coa -> CoA + 1-isoheptadecanoyl-sn-glycerol 3-phosphate in the cytosol. isoheptadecanoyl-glycerol-3-phosphate O-acyltransferase (EC 2.3.1.15), no gene assigned.
- fa11coa + 1-isoheptadecanoyl-sn-glycerol 3-phosphate -> CoA + 1,2-diisoheptadecanoyl-sn-glycerol 3-phosphate in the cytosol. isoheptadecanoyl-1-acylglycerol-3-phosphate O-acyltransferase (EC 2.3.1.51), no gene assigned.
- Glycerol-3-phosphate + fa12coa -> CoA + 1-anteisoheptadecanoyl-sn-glycerol 3-phosphate in the cytosol. anteisoheptadecanoyl-glycerol-3-phosphate O-acyltransferase (EC 2.3.1.15), no gene assigned.
- fa12coa + 1-anteisoheptadecanoyl-sn-glycerol 3-phosphate -> CoA + 1,2-dianteisoheptadecanoyl-sn-glycerol 3-phosphate in the cytosol. anteisoheptadecanoyl-1-acylglycerol-3-phosphate O-acyltransferase (EC 2.3.1.51), no gene assigned.
- Glycerol-3-phosphate + fa1coa -> CoA + 1-isotetradecanoyl-sn-glycerol 3-phosphate in the cytosol. isotetradecanoyl-glycerol-3-phosphate O-acyltransferase (EC 2.3.1.15), no gene assigned.
- fa1coa + 1-isotetradecanoyl-sn-glycerol 3-phosphate -> CoA + 1,2-diisotetradecanoyl-sn-glycerol 3-phosphate in the cytosol. isotetradecanoyl-1-acylglycerol-3-phosphate O-acyltransferase (EC 2.3.1.51), no gene assigned.
- Glycerol-3-phosphate + fa3coa -> CoA + 1-isopentadecanoyl-sn-glycerol 3-phosphate in the cytosol. isopentadecanoyl-glycerol-3-phosphate O-acyltransferase (EC 2.3.1.15), no gene assigned.
- fa3coa + 1-isopentadecanoyl-sn-glycerol 3-phosphate -> CoA + 1,2-diisopentadecanoyl-sn-glycerol 3-phosphate in the cytosol. isopentadecanoyl-1-acylglycerol-3-phosphate O-acyltransferase (EC 2.3.1.51), no gene assigned.
- Glycerol-3-phosphate + fa4coa -> CoA + 1-anteisopentadecanoyl-sn-glycerol 3-phosphate in the cytosol. anteisopentadecanoyl-glycerol-3-phosphate O-acyltransferase (EC 2.3.1.15), no gene assigned.
- fa4coa + 1-anteisopentadecanoyl-sn-glycerol 3-phosphate -> CoA + 1,2-dianteisopentadecanoyl-sn-glycerol 3-phosphate in the cytosol. anteisopentadecanoyl-1-acylglycerol-3-phosphate O-acyltransferase (EC 2.3.1.51), no gene assigned.
- Glycerol-3-phosphate + fa6coa -> CoA + 1-isohexadecanoyl-sn-glycerol 3-phosphate in the cytosol. isohexadecanoyl-glycerol-3-phosphate O-acyltransferase (EC 2.3.1.15), no gene assigned.
- fa6coa + 1-isohexadecanoyl-sn-glycerol 3-phosphate -> CoA + 1,2-diisohexadecanoyl-sn-glycerol 3-phosphate in the cytosol. isohexadecanoyl-1-acylglycerol-3-phosphate O-acyltransferase (EC 2.3.1.51), no gene assigned.
- ATP + CoA + H+ + ocdca -> PPi + AMP + strcoa in the cytosol. fatty-acid-CoA ligase (octadecanoate transport via vectoral Co-A coupling) (EC 6.2.1.3), no gene assigned.
- strcoa + 1-octadecanoyl-sn-glycerol 3-phosphate -> CoA + 1,2-dioctadecanoyl-sn-glycerol 3-phosphate in the cytosol. stearoyl-1-acylglycerol-3-phosphate O-acyltransferase (EC 2.3.1.51), no gene assigned.
- ATP + CoA + H+ + hexadecenoate -> PPi + AMP + Hexadecenoyl-CoA in the cytosol. fatty-acid-CoA ligase (hexadecenoate transport via vectoral Co-A coupling) (EC 6.2.1.3), no gene assigned.
- ATP + CoA + H+ + octadecenoate -> PPi + AMP + Octadecenoyl-CoA in the cytosol. fatty-acid-CoA ligase (octadecenoate transport via vectoral Co-A coupling) (EC 6.2.1.3), no gene assigned.
- H2O + 1-tetradec-7-enoyl-sn-glycerol 3-phosphate -> H+ + Glycerol-3-phosphate + tetradecenoate in the cytosol. Lysophospholipase L1 (2-acylglycerophosphotidate, n-C14:1) (periplasm) (EC 3.1.1.5), no gene assigned.
- ATP + CoA + H+ + tetradecenoate -> PPi + AMP + Tetradecenoyl-CoA in the cytosol. fatty-acid-CoA ligase (tetradecenoate transport via vectoral Co-A coupling) (EC 6.2.1.3), no gene assigned.
- Dodecanoyl-ACP + 1-dodecanoyl-sn-glycerol 3-phosphate -> ACP + 1,2-didodecanoyl-sn-glycerol 3-phosphate in the cytosol. 1-tetradecanoyl-sn-glycerol 3-phosphate O-acyltransferase (n-C12:0) (EC 2.3.1.51), no gene assigned.
- H2O + 1-dodecanoyl-sn-glycerol 3-phosphate -> H+ + Glycerol-3-phosphate + ddca in the cytosol. Lysophospholipase L1 (2-acylglycerophosphotidate, n-C12:0) (periplasm) (EC 3.1.1.5), no gene assigned.
- ATP + CoA + H+ + ddca -> PPi + AMP + Lauroyl-CoA in the cytosol. fatty-acid-CoA ligase (dodecanoate transport via vectoral Co-A coupling) (EC 6.2.1.3), no gene assigned.
- H2O + sn-glycero-3-Phospho-1-inositol -> Glycerol-3-phosphate + L-Inositol in the cytosol. sn-Glycero-3-phospho-1-inositol glycerophosphohydrolase (EC 3.1.4.44, 3.1.4.46), no gene assigned.
- H2O + Arylsulfate -> Sulfate + H+ + Phenol in the cytosol. Phenol sulfate sulfohydrolase (EC 3.1.6.1), no gene assigned.
- H2O + S-Ribosylhomocysteine -> D-Ribose + Homocysteine in the cytosol. S-(5-deoxy-D-ribos-5-yl)-L-homocysteine homocysteine-lyase (EC 4.4.1.21), no gene assigned.
- H2O + Nebularine <-> D-Ribose + Purine in the cytosol. N-D-ribosylpurine ribohydrolase (EC 3.2.2.1), no gene assigned.
- Phosphate + H+ + Nebularine <-> Purine + Ribose 1-phosphate in the cytosol. Purine nucleoside:orthophosphate ribosyltransferase (EC 2.4.2.1), no gene assigned.
- Citrate <-> Isocitrate in the cytosol. citrate hydro-lyase (EC 4.2.1.3), no gene assigned.
- NADH + H+ + 2-Butenoate -> NAD + Butyrate in the cytosol. butanoate:NAD+ delta2-oxidoreductase (EC 1.3.1.31), no gene assigned.
- NAD + Dihydrolipoamide <-> NADH + H+ + Lipoamide in the cytosol. Dihydrolipoamide:NAD+ oxidoreductase (EC 1.8.1.4), no gene assigned.
- H2O + N-Sulfo-D-glucosamine -> Sulfate + GLUM in the cytosol. N-Sulfo-D-glucosamine sulfohydrolase (EC 3.10.1.1), no gene assigned.
- NADH + H+ + 3-Oxo-2-methylpropanoate -> NAD + 3-Hydroxyisobutyrate in the cytosol. 3-Hydroxy-2-methylpropanoate:NAD+ oxidoreductase (EC 1.1.1.31, 1.1.1.35), no gene assigned.
- H2O + Pyrimidine 5'-nucleotide -> 3 H+ + ribose-5-phosphate + Pyrimidine in the cytosol. Pyrimidine-5'-nucleotide phosphoribo(deoxyribo)hydrolase (EC 3.2.2.10), no gene assigned.
- TPP + Sedoheptulose7-phosphate <-> ribose-5-phosphate + 2-(1,2-Dihydroxyethyl)-TPP in the cytosol. D-Sedoheptulose-7-phosphate:thiamin diphosphate (EC 2.2.1.1), no gene assigned.
- TPP + D-Xylulose5-phosphate <-> Glyceraldehyde3-phosphate + 2-(1,2-Dihydroxyethyl)-TPP in the cytosol. D-xylulose-5-phosphate:thiamin diphosphate (EC 2.2.1.1, 2.2.1.3), no gene assigned.
- H2O + NTP -> Phosphate + H+ + NDP in the cytosol. NTP phosphohydrolase (EC 3.6.1.15), no gene assigned.
- NADPH + H+ + 5-Dehydroshikimate -> NADP + Shikimate in the cytosol. Shikimate:NADP+ 5-oxidoreductase (EC 1.1.1.25), no gene assigned.
- Succinate + Cystathionine <-> L-Cysteine + O-Succinyl-L-homoserine in the cytosol. O-Succinyl-L-homoserine succinate-lyase (adding cysteine) (EC 2.5.1.48, 4.2.99.9), no gene assigned.
- Glycine + H+ + L-Cysteine + D-Xylulose5-phosphate + O-Acetyl-L-homoserine -> 3 H2O + CO2 + NH3 + Pyruvate + Acetate + GABA + 4-Methyl-5--2-phosphoethyl-thiazole in the cytosol. thiazole phosphate synthesis (xylulose 5-phosphate), yeast-specific, no gene assigned.
- H2O + 3-Lysolecithin -> Carboxylic acid + H+ + Glycerophosphocholine in the cytosol. 2-Acyl-sn-glycero-3-phosphocholine acylhydrolase (EC 3.1.1.5), no gene assigned.
- H2O + Oleate -> (R)-10-Hydroxystearate in the cytosol. (R)-10-Hydroxystearate 10-hydro-lyase (EC 4.2.1.53), no gene assigned.
- H2O + D-O-Phosphoserine -> Phosphate + H+ + D-Serine in the cytosol. D-O-Phosphoserine phosphohydrolase (EC 3.1.3.3), no gene assigned.
- dTDPglucose <-> dTDP-galactose in the cytosol. dTDPglucose 4-epimerase (EC 5.1.3.2), no gene assigned.
- 2-Oxo-3-hydroxyisovalerate -> ALCTT in the cytosol. 2-Acetolactate methylmutase (EC 5.4.99.3, 1.1.1.86), no gene assigned.
- H2O + 3'-Ribonucleotide -> Phosphate + H+ + Ribonucleoside in the cytosol. 3'-Ribonucleotide phosphohydrolase (EC 3.1.3.6), no gene assigned.
- NADPH + H+ + Palmitoylglycerone phosphate -> NADP + 1-Palmitoylglycerol 3-phosphate in the cytosol. 1-Palmitoylglycerol-3-phosphate:NADP+ oxidoreductase (EC 1.1.1.101), no gene assigned.
- H2O + 2',3'-Cyclic nucleotide -> Nucleoside 3'-phosphate in the cytosol. Nucleoside-2',3'-cyclic-phosphate 3'-nucleotidohydrolase (EC 3.1.4.16), no gene assigned.
- H2O + N-Acetylmuramoyl-Ala <-> L-Alanine + N-Acetyl-D-muramoate in the cytosol. N-Acetylmuramoyl-Ala amidohydrolase (EC 3.5.1.28), no gene assigned.
- H2O + N-Acetylmuramoyl-Ala <-> L-Alanine + N-Acetylmuramate in the cytosol. N-Acetylmuramoyl-Ala amidohydrolase (EC 3.5.1.28), no gene assigned.
- NADP + Phosphate + L-Glutamate1-semialdehyde <-> NADPH + L-Glutamyl 1-phosphate in the cytosol. (S)-4-Amino-5-oxopentanoate:NADP+ 5-oxidoreductase (EC 1.2.1.41), no gene assigned.
- H2O + Glycodeoxycholate <-> Glycine + Deoxycholate in the cytosol. Glycodeoxycholate amidohydrolase (EC 3.5.1.24), no gene assigned.
- H2O + Taurodeoxycholate <-> Taurine + Deoxycholate in the cytosol. Taurodeoxycholate amidohydrolase (EC 3.5.1.24), no gene assigned.
- H2O + 1-Alkenylglycerophosphocholine -> H+ + Glycerophosphocholine + Alkenate in the cytosol. 1-(1-Alkenyl)-sn-glycero-3-phosphocholine acylhydrolase (EC 3.1.1.5), no gene assigned.
- H2O + ATP + Selenomethionine <-> Phosphate + PPi + Se-Adenosylselenomethionine in the cytosol. ATP:L-methione S-adenosyltransferase (EC 2.5.1.6), no gene assigned.
- H2O + Se-Adenosylselenohomocysteine <-> Adenosine + Selenohomocysteine in the cytosol. Se-Adenosylselenohomocysteine hydrolase (EC 3.3.1.1), no gene assigned.
- ATP + NH3 + Undecaprenyl-diphospho-N-acetylmuramoyl-(N-acetylglucosamine)-L-alanyl-D-glutamyl-L-lysyl-D-alanyl-D-alanine -> ADP + Phosphate + H+ + Undecaprenyl-diphospho-N-acetylmuramoyl-(N-acetylglucosamine)-L-alanyl-D-glutaminyl-L-lysyl-D-alanyl-D-alanine in the cytosol. Undecaprenyl-diphospho-N-acetylmuramoyl-(N-acetylglucosamine)- (EC 6.3.1.2), no gene assigned.
- ATP + NH3 + Undecaprenyl-diphospho-N-acetylmuramoyl--N-acetylglucosamine-L-ala-D-glu-meso-2-6-diaminopimeloyl-D-ala-D-ala -> ADP + Phosphate + H+ + Undecaprenyl-diphospho-N-acetylmuramoyl-(N-acetylglucosamine)-L-alanyl-D-glutaminyl-meso-2,6-diaminopimeloyl-D-alanyl-D-alanine in the cytosol. Undecaprenyl-diphospho-N-acetylmuramoyl-(N-acetylglucosamine)- (EC 6.3.1.2), no gene assigned.
- Isopentenyldiphosphate + all-trans-Hexaprenyl diphosphate -> PPi + all-trans-Heptaprenyl diphosphate in the cytosol. trans-hexaprenyltranstransferase (EC 2.5.1.30), no gene assigned.
- NADP + (S)-3-Sulfolactate <-> NADPH + H+ + 3-Sulfopyruvate in the cytosol. (R)-2-Hydroxyacid:NADP+ oxidoreductase (EC 1.1.1.272), no gene assigned.
- NADH + H+ + L-Sorbose -> NAD + L-Iditol in the cytosol. L-iditol:NAD+ 2-oxidoreductase (EC 1.1.1.14), no gene assigned.
- Isopentenyldiphosphate + all trans Decaprenyl diphosphate -> PPi + Bactoprenyl diphosphate in the cytosol. di-trans,poly-cis-decaprenyl-diphosphate:isopentenyl-diphosphate (EC 2.5.1.31), no gene assigned.
- Undecaprenyl-diphospho-N-acetylmuramoyl--N-acetylglucosamine-L-ala-D-glu-meso-2-6-diaminopimeloyl-D-ala-D-ala + two linked disacharide pentapeptide murein units (uncrosslinked, middle of chain) <-> Bactoprenyl diphosphate + three linked disacharide pentapeptide murein units (uncrosslinked, middle of chain) in the cytosol. murein polymerizing transglycosylase 2 (three linked units), no gene assigned.
- three linked disacharide pentapeptide murein units (uncrosslinked, middle of chain) <-> 2 D-Alanine + three disacharide linked murein units (pentapeptide crosslinked tetrapeptide (A2pm->D-ala) tetrapeptide corsslinked tetrapeptide (A2pm->D-ala)) (middle of chain) in the cytosol. murein crosslinking transpeptidase 1A:(A2pm->D-ala) (periplasm), no gene assigned.